# Multi-process regulation > phosphatidylinositol and inositol phosphate system > degradation

Organism: Aegilops tauschii
Source: MapMan bin assignment (PLAZA 5.0)

Multi-process regulation > phosphatidylinositol and inositol phosphate system > degradation > myo-inositol-1-phosphate phosphatase (1):
AET4Gv20403800

Multi-process regulation > phosphatidylinositol and inositol phosphate system > degradation > inositol-polyphosphate 1-phosphatase (SAL) (2):
AET5Gv20322600 AET7Gv20077100

Multi-process regulation > phosphatidylinositol and inositol phosphate system > degradation > 5-phosphatase activities (17):
- AET3Gv20253900
- AET4Gv20675400
- AET7Gv20627600
- AET5Gv21001200
- AET4Gv20265900
- AET6Gv20750500
- AET1Gv20725700
- AET3Gv20765100
- AET1Gv20864400
- AET5Gv20495700
- AET4Gv20560900
- AET5Gv20649400
- AET1Gv20090700
- AET4Gv20027300
- AET4Gv20144800
- AET3Gv20602900
- AET4Gv20581800

Multi-process regulation > phosphatidylinositol and inositol phosphate system > degradation > phosphoinositide 3-phosphatase (PTEN) (1):
AET5Gv20303300

Multi-process regulation > phosphatidylinositol and inositol phosphate system > degradation > phosphatidylinositol 3-phosphate phosphatase (MTM) (1):
AET7Gv20673200

Multi-process regulation > phosphatidylinositol and inositol phosphate system > degradation > SAC phosphoinositide phosphatase activities (8):
AET1Gv20045400, AET1Gv20955500, AET4Gv20505700, AET4Gv20721200, AET5Gv20026700, AET6Gv20847700, AET7Gv20411400, AET7Gv20802700

Multi-process regulation > phosphatidylinositol and inositol phosphate system > degradation > phosphatidylinositol phospholipase C (PI-PLC) (2):
- AET1Gv20175500
- AET4Gv20506300

Identifier: 27.5.2
Parent bin: Multi-process regulation > phosphatidylinositol and inositol phosphate system
Child terms with annotated genes: Multi-process regulation > phosphatidylinositol and inositol phosphate system > degradation > myo-inositol-1-phosphate phosphatase (1); Multi-process regulation > phosphatidylinositol and inositol phosphate system > degradation > inositol-polyphosphate 1-phosphatase (SAL) (2); Multi-process regulation > phosphatidylinositol and inositol phosphate system > degradation > 5-phosphatase activities (17); Multi-process regulation > phosphatidylinositol and inositol phosphate system > degradation > phosphoinositide 3-phosphatase (PTEN) (1); Multi-process regulation > phosphatidylinositol and inositol phosphate system > degradation > phosphatidylinositol 3-phosphate phosphatase (MTM) (1); Multi-process regulation > phosphatidylinositol and inositol phosphate system > degradation > SAC phosphoinositide phosphatase activities (8); Multi-process regulation > phosphatidylinositol and inositol phosphate system > degradation > phosphatidylinositol phospholipase C (PI-PLC) (2)
